Pyruvate metabolism in Lactobacillus algidus DSM 15638
Subsystem of AGORA2 Lactobacillus algidus DSM 15638, a genome-scale metabolic model of Lactobacillus algidus DSM 15638, version 2.01. It holds 15 reactions and 15 genes.
Reactions are grouped by the subsystem they have in other AGORA2 strains.

1. acetaldehyde dehydrogenase (acetylating) (ACALD), EC 1.2.1.10
   Acetaldehyde + CoA + NAD+ <=> Acetyl-CoA + H+ + NADH  (cytoplasm)

2. Acetyl-CoA:carbon-dioxide ligase (ADP-forming) (ACCOACL), EC 6.4.1.2
   Acetyl-CoA + Carboxybiotin-carboxyl-carrier protein => Holocarboxylase (biotin covalent bound to Lys residue of apoC) + Malonyl-CoA  (cytoplasm)
   Genes: FC66_RS04615 and FC66_RS04620

3. phosphotransacetylase (PTAr), EC 2.3.1.8
   Acetyl-CoA + phosphate <=> Acetyl phosphate + CoA  (cytoplasm)
   Genes: FC66_RS02175

4. acetate kinase (ACKr), EC 2.7.2.1
   Acetate + ATP <=> Acetyl phosphate + ADP  (cytoplasm)
   Genes: FC66_RS00145

5. alcohol dehydrogenase (glycerol) (ALCD19), EC 1.1.1.1
   D-Glyceraldehyde + H+ + NADH <=> Glycerol + NAD+  (cytoplasm)
   Genes: FC66_RS06060

6. alcohol dehydrogenase (butanol) (ALCD4), EC 1.1.1.-
   butanol + NAD+ <=> Butanal + H+ + NADH  (cytoplasm)
   Genes: FC66_RS03690 and unknown gene

7. Dihydroxyacetone phosphotransferase (DHAPT), EC 2.7.1.121
   glycerone + Phosphoenolpyruvate => Dihydroxyacetone phosphate + Pyruvate  (cytoplasm)
   Genes: FC66_RS03705 or FC66_RS03705 or FC66_RS03710 or FC66_RS03715

8. D-Lactate Dehydrogenase (LDH_D), EC 1.1.1.28
   D-lactate + NAD+ <=> H+ + NADH + Pyruvate  (cytoplasm)
   Genes: FC66_RS01650 or FC66_RS03870 or FC66_RS01655

9. pyruvate formate lyase (PFL), EC 2.3.1.54
   CoA + Pyruvate => Acetyl-CoA + Formate  (cytoplasm)

10. pyruvate oxidase (PYROX), EC 1.2.3.3
   H+ + O2 + phosphate + Pyruvate => Acetyl phosphate + CO2 + Hydrogen peroxide  (cytoplasm)
   Genes: FC66_RS03890 or FC66_RS05980

11. D-Lactate dehydrogenase irreversible (D_LACD), EC 1.1.2.4, 1.1.2.5
   2 Ferricytochrome c + D-lactate => 2 Ferrocytochrome C + 2 H+ + Pyruvate  (cytoplasm)
   Genes: FC66_RS01655 or FC66_RS01650 or FC66_RS03870

12. D-lactate dehydrogenase (LDH_D2), EC 1.1.2.4
   D-lactate + Ubiquinone-8 => Pyruvate + Ubiquinol-8  (cytoplasm)
   Genes: FC66_RS01650 or FC66_RS03870 or FC66_RS01655

13. L-Lactate dehydrogenase, irreversible (L_LACD)
   2 Ferricytochrome c + L-lactate => 2 Ferrocytochrome C + 2 H+ + Pyruvate  (cytoplasm)
   Genes: FC66_RS05330

14. L-Lactate dehydrogenase (ubiquinone) (L_LACD2), EC 1.1.2.3
   L-lactate + Ubiquinone-8 => Pyruvate + Ubiquinol-8  (cytoplasm)
   Genes: FC66_RS05330

15. L-Lactate dehydrogenase (menaquinone) (L_LACD3), EC 1.1.2.3
   L-lactate + Menaquinone 8 => Menaquinol 8 + Pyruvate  (cytoplasm)
   Genes: FC66_RS05330